A KEGG organism pathway
Organism: Pseudolactococcus carnosus (Prokaryotes > Bacteria > Bacilli > Pseudolactococcus)
Genes are placed on KEGG's reference pathway by orthology. The organism may not use every step.

Reaction sequence 1:
Step 1: D-Glucuronate <=> D-Fructuronate (R01482, EC 5.3.1.12). Catalysed by glucuronate isomerase: BHS00_07245.
Step 2: D-Fructuronate <=> D-Mannonate. D-Mannonate + NAD+ <=> D-Fructuronate + NADH + H+ (R02454, EC 1.1.1.57). Catalysed by fructuronate reductase: BHS00_07240.
Step 3: D-Mannonate <=> 2-Dehydro-3-deoxy-D-gluconate. D-Mannonate <=> 2-Dehydro-3-deoxy-D-gluconate + H2O (R05606, EC 4.2.1.8). Catalysed by mannonate dehydratase: BHS00_07235.
Step 4: 2-Dehydro-3-deoxy-D-gluconate <=> 2-Dehydro-3-deoxy-6-phospho-D-gluconate. ATP + 2-Dehydro-3-deoxy-D-gluconate <=> ADP + 2-Dehydro-3-deoxy-6-phospho-D-gluconate (R01541, EC 2.7.1.45). Catalysed by 2-dehydro-3-deoxygluconokinase: BHS00_07225.
Step 5: 2-Dehydro-3-deoxy-6-phospho-D-gluconate <=> Pyruvate + D-Glyceraldehyde 3-phosphate. 2-Dehydro-3-deoxy-6-phospho-D-gluconate <=> D-Glyceraldehyde 3-phosphate + Pyruvate (R05605, EC 4.1.2.14). Catalysed by 2-dehydro-3-deoxyphosphogluconate aldolase / (4S)-4-hydroxy-2-oxoglutarate aldolase: BHS00_07230.

Further reactions:
D-Xylulose <=> D-Xylulose 5-phosphate. ATP + D-Xylulose <=> ADP + D-Xylulose 5-phosphate (R01639, EC 2.7.1.17). Catalysed by xylulokinase: BHS00_07305.
D-Glucose 1-phosphate => UDP-glucose. UTP + D-Glucose 1-phosphate <=> Diphosphate + UDP-glucose (R00289, EC 2.7.7.9). Catalysed by UTP--glucose-1-phosphate uridylyltransferase: BHS00_04755.
D-Galacturonate <=> D-Tagaturonate (R01983, EC 5.3.1.12). Catalysed by glucuronate isomerase: BHS00_07245.
3-Dehydro-L-gulonate 6-phosphate => L-Xylulose 5-phosphate. 3-Dehydro-L-gulonate 6-phosphate + H+ <=> L-Xylulose 5-phosphate + CO2 (R07125, EC 4.1.1.85). Catalysed by 3-dehydro-L-gulonate-6-phosphate decarboxylase: ulaD (BHS00_09605).
D-Xylose <=> D-Xylulose (R01432, EC 5.3.1.5). Catalysed by xylose isomerase: BHS00_07290.
D-Ribulose 5-phosphate <=> D-Xylulose 5-phosphate (R01529, EC 5.1.3.1). Catalysed by ribulose-phosphate 3-epimerase: BHS00_07625.
L-Arabinose <=> L-Ribulose (R01761, EC 5.3.1.4). Catalysed by L-arabinose isomerase: BHS00_05030.
L-Ribulose 5-phosphate <=> L-Xylulose 5-phosphate (R03244, EC 5.1.3.22). Catalysed by L-ribulose-5-phosphate 3-epimerase: BHS00_09600.
L-Ribulose 5-phosphate <=> D-Xylulose 5-phosphate (R05850, EC 5.1.3.4). Catalysed by L-ribulose-5-phosphate 4-epimerase: araD (BHS00_05025), araD (BHS00_09595).

Name of this pathway: Pentose and glucuronate interconversions - Pseudolactococcus carnosus
KEGG pathway lcar00040
Class: Metabolism > Carbohydrate metabolism

Modules complete in this genome:
Glucuronate degradation, glucuronate => pyruvate + glyceraldehyde-3P (M00061)
